Ubiquinone and other terpenoid-quinone biosynthesis in Actinomyces europaeus UMB0652 ERR1203664 17957 1 76 1
Subsystem of AGORA2 Actinomyces europaeus UMB0652 ERR1203664 17957 1 76 1, a genome-scale metabolic model of Actinomyces europaeus UMB0652 ERR1203664 17957 1 76 1, version 2.01. It holds 19 reactions and 5 genes.

reaction | equation | compartment | EC | gene rule | PMID
CHRPL: Chorismate pyruvate lyase | chorismate -> 4-hydroxybenzoate + Pyruvate | cytosol | 4.1.3.40 | - | -
HBZOPT: Hydroxybenzoate octaprenyltransferase | 4-hydroxybenzoate + all-trans-Octaprenyl diphosphate -> 3-Octaprenyl-4-hydroxybenzoate + Diphosphate | cytosol | 2.5.1.39 | - | -
OPHBDC: Octaprenyl-hydroxybenzoate decarboxylase | 3-Octaprenyl-4-hydroxybenzoate + H+ -> 2-Octaprenylphenol + CO2 | cytosol | 4.1.1.- | - | -
OPHHX3: 2-Octaprenylphenol hydroxylase (anaerobic) | 2-Octaprenylphenol + 2 ATP + 3 H2O + NAD+ -> 2-Octaprenyl-6-hydroxyphenol + 2 ADP + 3 H+ + NADH + 2 phosphate | cytosol | - | - | -
OHPHM: 2-octaprenyl-6-hydroxyphenol methylase | 2-Octaprenyl-6-hydroxyphenol + S-Adenosyl-L-methionine -> 2-Octaprenyl-6-methoxyphenol + S-Adenosyl-L-homocysteine + H+ | cytosol | 2.1.1.222, 2.1.1.64 | - | -
OMPHHX3: 2-octaprenyl-6-methoxyphenol hydroxylase (anaerobic) | 2-Octaprenyl-6-methoxyphenol + 2 ATP + 3 H2O + NAD+ -> 2-Octaprenyl-6-methoxy-1,4-benzoquinol + 2 ADP + 3 H+ + NADH + 2 phosphate | cytosol | 1.14.13.- | - | -
OMBZLM: 2-Octaprenyl-6-methoxy-benzoquinol methylase | 2-Octaprenyl-6-methoxy-1,4-benzoquinol + S-Adenosyl-L-methionine -> 2-Octaprenyl-3-methyl-6-methoxy- 1,4-benzoquinol + S-Adenosyl-L-homocysteine + H+ | cytosol | 2.1.1.201 | - | -
OMMBLHX3: 2-Octaprenyl-3-methyl-6-methoxy-1,4-benzoquinol hydroxylase (anaerobic) | 2-Octaprenyl-3-methyl-6-methoxy- 1,4-benzoquinol + 2 ATP + 3 H2O + NAD+ -> 2-Octaprenyl-3-methyl-5-hydroxy-6-methoxy-1,4-benzoquinol + 2 ADP + 3 H+ + NADH + 2 phosphate | cytosol | 1.14.13.- | - | -
DMQMT: 3-Dimethylubiquinonol 3-methyltransferase | 2-Octaprenyl-3-methyl-5-hydroxy-6-methoxy-1,4-benzoquinol + S-Adenosyl-L-methionine -> S-Adenosyl-L-homocysteine + H+ + Ubiquinol-8 | cytosol | 2.1.1.64 | - | -
AMMQT7rev: S-adenosylmethione:2-demthylmenaquinone methyltransferase (menaquinone 7), reversed | S-Adenosyl-L-homocysteine + H+ + Menaquinone 7 -> 2-Demethylmenaquinone 7 + S-Adenosyl-L-methionine | cytosol | 2.1.1.163 | - | -
DHNAOT7: 1,4-dihydroxy-2-naphthoate polyprenyltransferase | 2-Demethylmenaquinone 7 + CO2 + NADH + Diphosphate -> 1,4-Dihydroxy-2-naphthoate + all-trans-Heptaprenyl diphosphate + NAD+ | cytosol | 2.5.1.74 | - | -
DHNAOT4: 1,4-dihydroxy-2-naphthoate octaprenyltransferase | 1,4-Dihydroxy-2-naphthoate + H+ + all-trans-Octaprenyl diphosphate -> 2-Demethylmenaquinol 8 + CO2 + Diphosphate | cytosol | 2.5.1.74 | - | -
AMMQLT8: S-adenosylmethione:2-demthylmenaquinole methyltransferase (menaquinone 8) | 2-Demethylmenaquinol 8 + S-Adenosyl-L-methionine -> S-Adenosyl-L-homocysteine + H+ + Menaquinol 8 | cytosol | 2.1.1.163 | - | -
ICHORS: isochorismate synthase | chorismate <-> Isochorismate | cytosol | 5.4.99.6 | CJ185_RS01935 or CJ185_RS01935 | -
SEPHCHS: 2-succinyl-5-enolpyruvyl-6-hydroxy-3-cyclohexene-1-carboxylic-acid synthase | 2-Oxoglutarate + H+ + Isochorismate -> 2-Succinyl-5-enolpyruvyl-6-hydroxy-3-cyclohexene-1-carboxylate + CO2 | cytosol | 2.2.1.9 | CJ185_RS01920 | -
SUCBZS: O-succinylbenzoate-CoA synthase | 2-Succinyl-6-hydroxy-2,4-cyclohexadiene-1-carboxylate -> H2O + o-Succinylbenzoate | cytosol | 4.2.1.- | CJ185_RS01915 | -
SUCBZL: o-succinylbenzoate-CoA ligase | ATP + CoA + o-Succinylbenzoate -> AMP + Diphosphate + O-Succinylbenzoyl-CoA | cytosol | 6.2.1.26 | CJ185_RS01865 | -
DHNAS: 1,4-dihydroxy-2-naphthoyl-CoA synthase | H+ + O-Succinylbenzoyl-CoA -> 1,4-Dihydroxy-2-naphthoyl-CoA + H2O | cytosol | - | CJ185_RS01870 | -
NPHS: naphthoate synthase | O-Succinylbenzoyl-CoA -> CoA + 1,4-Dihydroxy-2-naphthoate | cytosol | 4.1.3.36 | CJ185_RS01870 | -

Genes: CJ185_RS01870, CJ185_RS01935, CJ185_RS01920, CJ185_RS01865, CJ185_RS01915